Organism: Lactobacillus acetotolerans. Proteins placed by automatic annotation (unreviewed entries).

Sub-pathway: L-seryl-tRNA(Sec) from L-serine and tRNA(Sec)
Step 1 of 1: serine--tRNA ligase (EC 6.1.1.11). Genes: serS (LBAT_1359, A0A0D6A4L1)
  tRNA(Ser) + L-serine + ATP = L-seryl-tRNA(Ser) + AMP + diphosphate + H(+) [RHEA:12292]
  tRNA(Sec) + L-serine + ATP = L-seryl-tRNA(Sec) + AMP + diphosphate + H(+) [RHEA:42580]

Pathway: selenocysteinyl-tRNA(Sec) biosynthesis (aminoacyl-trna biosynthesis) in Lactobacillus acetotolerans.
